octanoyl-[acyl-carrier protein] biosynthesis (mitochondria, yeast)

Organism: Brassica oleracea var. capitata
Source: Boleracea_capitataCyc enzyme list, placed on PMN pathways by enzyme name (computationally predicted pathway/genome database)

Reactions in order:
1. ATP + acetyl-CoA + hydrogen carbonate => ADP + phosphate + malonyl-CoA + H+ (EC 6.4.1.2; ACETYL-COA-CARBOXYLTRANSFER-RXN)
   enzyme: acetyl-CoA carboxylase, encoded by Bol031242, Bol017756, Bol034400, Bol020321, Bol034343, Bol012058, Bol030460, Bol036866, Bol036757, Bol011186, Bol036865, Bol021283, Bol038964, Bol045157, Bol034727
2. malonyl-CoA + a soluble [acyl-carrier protein] => coenzyme A + a malonyl-[acp] (EC 2.3.1.39; MALONYL-COA-ACP-TRANSACYL-RXN)
   enzyme: [acyl-carrier-protein] S-malonyltransferase, encoded by Bol033326, Bol033324
   follows step 8, 7, 3
3. an acetyl-[acp] + a malonyl-[acp] + H+ => a soluble [acyl-carrier protein] + an acetoacetyl-[acp] + CO2 (EC 2.3.1.41, 2.3.1.179; 3-OXOACYL-ACP-SYNTH-BASE-RXN)
   no enzyme is linked to this step in the database
4. an acetoacetyl-[acp] + NADPH + H+ => a (3R)-3-hydroxybutanoyl-[acp] + NADP+ (EC 1.1.1.100; RXN-9514)
   no enzyme is linked to this step in the database
5. a (3R)-3-hydroxybutanoyl-[acp] => H2O + a (2E)-but-2-enoyl-[acp] (EC 4.2.1.59; 4.2.1.58-RXN)
   no enzyme is linked to this step in the database
6. a (2E)-but-2-enoyl-[acp] + NADPH + H+ => a butanoyl-[acp] + NADP+ (EC 1.3.1.39, 1.3.1.10; RXN-9515)
   no enzyme is linked to this step in the database
7. a butanoyl-[acp] + a malonyl-[acp] + H+ => a 3-oxohexanoyl-[acp] + CO2 + a soluble [acyl-carrier protein] (EC 2.3.1.179, 2.3.1.41; RXN-9516)
   no enzyme is linked to this step in the database
   follows step 2
8. a 3-oxohexanoyl-[acp] + 2 NADPH + 3 H+ + a malonyl-[acp] => a 3-oxooctanoyl-[acp] + 2 NADP+ + H2O + CO2 + a soluble [acyl-carrier protein] (RXN-14972)
   no enzyme is linked to this step in the database
   follows step 2
9. a 3-oxooctanoyl-[acp] + 2 NADPH + 2 H+ => an octanoyl-[acp] + 2 NADP+ + H2O (RXN-14973)
   no enzyme is linked to this step in the database

Genes (17): Bol031242, Bol017756, Bol034400, Bol020321, Bol034343, Bol012058, Bol030460, Bol036866, Bol036757, Bol011186, Bol036865, Bol021283, Bol038964, Bol045157, Bol034727, Bol033326, Bol033324

Identifier: PWY-7388
Synonyms: octanoyl-ACP biosynthesis (mitochondria, yeast)
Pathway class: Fatty Acid Biosynthesis
Evidence in the reference record: computational
